Glycine, serine, alanine, and threonine metabolism in Derxia lacustris HL 12
Subsystem of EMBL GEMs Derxia lacustris HL 12, a genome-scale metabolic model of Derxia lacustris HL 12. It holds 3 reactions and 2 genes.
The model file names no subsystems; reactions are grouped by the subsystem or pathway that their identifiers have in BiGG, VMH, KEGG or MetaCyc, so a group may be only a fragment of its pathway.

1. HSDx, EC 1.1.1.3
   L-Homoserine + NAD+ <-> L-Aspartate 4-semialdehyde + H+ + NADH  (cytosol)
   Genes: WP_085315793.1

2. L-allo-Threonine Aldolase (THRA2i), EC 4.1.2.5
   L-Allo-threonine -> Acetaldehyde + Glycine  (cytosol)
   Genes: WP_085314754.1

3. Threonine aldolase (THRAi), EC 4.1.2.5
   L-Threonine -> Acetaldehyde + Glycine  (cytosol)
   Genes: WP_085314754.1